Pyruvate metabolism in unclassified Sutterella (metagenomic species pangenome msp_1031)
Subsystem of Gut microbiome atlas model msp_1031, a genome-scale metabolic model of unclassified Sutterella (metagenomic species pangenome msp_1031). It holds 5 reactions.
The model file names no subsystems; reactions are grouped by the subsystem or pathway that their identifiers have in BiGG, VMH, KEGG or MetaCyc, so a group may be only a fragment of its pathway.

1. (S)-Malate:NADP+ oxidoreductase(oxaloacetate-decarboxylating), EC 1.1.1.38, 1.1.1.39, 1.1.1.40, 4.1.1.3
   NADP + L-Malate <-> NADPH + CO2 + Pyruvate  (cytosol)

2. Acetyl adenylate:CoA ligase (AMP-forming), EC 6.2.1.1
   CoA + Acetyl adenylate -> AMP + Acetyl-CoA  (cytosol)

3. Acetate:CoA ligase (AMP-forming), EC 6.2.1.1
   PPi + Acetyl adenylate -> ATP + Acetate + H+  (cytosol)

4. S-(2-Hydroxyacyl)glutathione hydrolase, EC 3.1.2.6
   H2O + (R)-S-Lactoylglutathione -> GSH + H+ + D-Lactate  (cytosol)

5. (R)-Lactate:ferricytochrome-c 2-oxidoreductase, EC 1.1.2.4, 1.1.2.5
   2 Cytochrome c3+ + D-Lactate -> Pyruvate + 2 H+ + 2 Cytochrome c2+  (cytosol)